LPS core biosynthesis in Algoriphagus halophilus

Class: Bacterial outer membrane biogenesis. Proteins placed by automatic annotation (unreviewed entries).

Member: lipid IVA 3-deoxy-D-manno-octulosonic acid transferase (EC 2.4.99.12). Genes: SAMN05444394_2465 (A0A1N6FHY1)
  lipid IVA (E. coli) + CMP-3-deoxy-beta-D-manno-octulosonate = alpha-Kdo-(2->6)-lipid IVA (E. coli) + CMP + H(+) [RHEA:28066]
